MapMan bin: Amino acid metabolism > biosynthesis > serine family > cysteine
Species: Arabidopsis thaliana
Database: MapMan bin assignment (PLAZA 5.0)
Identifier: 4.1.4.2
Parent bin: Amino acid metabolism > biosynthesis > serine family
Child terms with annotated genes: Amino acid metabolism > biosynthesis > serine family > cysteine > serine O-acetyltransferase (SAT) (5); Amino acid metabolism > biosynthesis > serine family > cysteine > O-acetylserine sulfydrylase (OASS) (3)

Amino acid metabolism > biosynthesis > serine family > cysteine > serine O-acetyltransferase (SAT) (5):
- SERAT1;1 (serine acetyltransferase 1;1)
- SERAT2;1 (serine acetyltransferase 2;1)
- SERAT2;2 (serine acetyltransferase 2;2)
- ATSERAT3;1 (Trimeric LpxA-like enzymes superfamily protein)
- SERAT3;2 (serine acetyltransferase 3;2)

Amino acid metabolism > biosynthesis > serine family > cysteine > O-acetylserine sulfydrylase (OASS) (3):
OASA1 OASC OASB
